Organism: Methylocapsa palsarum. Proteins placed by automatic annotation (unreviewed entries).

Sub-pathway: 7,8-dihydroneopterin triphosphate from GTP
Step 1 of 1: GTP cyclohydrolase I (EC 3.5.4.16). Genes: folE (SAMN05444581_10694, A0A1I3YRR9), folE (SAMN05444581_11825, A0A1I4C397)
  GTP + H2O = 7,8-dihydroneopterin 3'-triphosphate + formate + H(+) [RHEA:17473]

Pathway: 7,8-dihydroneopterin triphosphate biosynthesis (cofactor biosynthesis) in Methylocapsa palsarum.
